# Penicillin and cephalosporin biosynthesis - Peribacillus muralis
KEGG pathway bmur00311
Organism: Peribacillus muralis (Prokaryotes > Bacteria > Bacilli > Peribacillus)
Derived from the reference map by orthology, which does not show that the pathway is active here.
Class: Metabolism > Biosynthesis of other secondary metabolites

Penicillins (Penams) and cephalosporins (cephems) are beta-lactam antibiotics containing 6-aminopenicillanate (6-APA) and 7-aminocephalosporanate (7-ACA) nuclei, respectively. 6-APA and 7-ACA are key intermediates for a variety of semisynthetic penicillin and cephalosporin derivatives. Penicillins are produced only by fungi, while cephalosporins (including cephamycins) are produced by fungi and bacteria. Both antibiotics are synthesized from L-2-aminoadipate, L-cysteine and L-valine through a common pathway. It starts with the condensation of these three amino acids by the non-ribosomal peptide synthetase to form the tripeptide delta-(L-2-aminoadipyl)-L-cysteinyl-D-valine (ACV). The linear ACV tripeptide is then converted to bicyclic isopenicillin N by isopenicillin N synthase, in which the beta-lactam ring is formed. Isopenicillin N is the branch point of penicillin and cephalosporin pathways.

Reactions
- Penicillin => 6-Aminopenicillanate. Penicillin + H2O <=> Carboxylate + 6-Aminopenicillanate (R02170, EC 3.5.1.11). Catalysed by penicillin G amidase: ABE28_021245.
- Penicillin => Penicilloic acid. Penicillin + H2O <=> Penicilloic acid (R06363, EC 3.5.2.6). Catalysed by beta-lactamase class A: ABE28_006560, ABE28_019620.
